Organism: Solanum tuberosum. Proteins placed by automatic annotation (unreviewed entries).

Member: phosphoenolpyruvate carboxykinase (ATP) (EC 4.1.1.49). Genes: PGSC0003DMG400002041 (M0ZPK2), PGSC0003DMG400002042 (M0ZPK3), LOC102596191 (M1A7J1), LOC102578647 (M1BBG8)
  oxaloacetate + ATP = phosphoenolpyruvate + ADP + CO2 [RHEA:18617]

Pathway: gluconeogenesis (carbohydrate biosynthesis) in Solanum tuberosum.
